L-threonine biosynthesis in Empedobacter falsenii

Class: Amino-acid biosynthesis. Proteins placed by automatic annotation (unreviewed entries).

Sub-pathway: L-threonine from L-aspartate
Step 1 of 5: aspartate kinase (EC 2.7.2.4). Genes: FH779_00580 (A0A7H9DNE1)
  L-aspartate + ATP = 4-phospho-L-aspartate + ADP [RHEA:23776]
Step 1 of 5: aspartate kinase (EC 2.7.2.4); homoserine dehydrogenase (EC 1.1.1.3). Genes: thrA (FH779_16420, A0A7H9DXV4)
  L-aspartate + ATP = 4-phospho-L-aspartate + ADP [RHEA:23776]
  L-homoserine + NAD(+) = L-aspartate 4-semialdehyde + NADH + H(+) [RHEA:15757]
  L-homoserine + NADP(+) = L-aspartate 4-semialdehyde + NADPH + H(+) [RHEA:15761]
Step 2 of 5: aspartate-semialdehyde dehydrogenase (EC 1.2.1.11). Genes: asd (FH779_16800, A0A376G4T3)
  L-aspartate 4-semialdehyde + phosphate + NADP(+) = 4-phospho-L-aspartate + NADPH + H(+) [RHEA:24284]
Step 3 of 5: homoserine dehydrogenase (EC 1.1.1.3). Genes: FH779_08510 (A0A7H9DSD0)
  L-homoserine + NADP(+) = L-aspartate 4-semialdehyde + NADPH + H(+) [RHEA:15761]
Step 4 of 5: homoserine kinase (EC 2.7.1.39). Genes: thrB (FH779_16415, A0A7H9DWS1)
  L-homoserine + ATP = O-phospho-L-homoserine + ADP + H(+) [RHEA:13985]
Step 5 of 5: threonine synthase (EC 4.2.3.1). Genes: thrC (FH779_16410, A0A7H9DXV6)
  O-phospho-L-homoserine + H2O = L-threonine + phosphate [RHEA:10840]
